Amino acids and related molecules in Bacillus oryziterrae ZYK
Subsystem of EMBL GEMs Bacillus oryziterrae ZYK, a genome-scale metabolic model of Bacillus oryziterrae ZYK. It holds 18 reactions and 14 genes.
The model file names no subsystems; reactions are grouped by the subsystem or pathway that their identifiers have in BiGG, VMH, KEGG or MetaCyc, so a group may be only a fragment of its pathway.

1. Acetylornithine deacetylase (ACODA_1), EC 3.5.1.14, 3.5.1.16
   N2-Acetyl-L-ornithine + H2O -> Acetate + L Ornithine  (cytosol)

2. Ornithine carbamoyltransferase (OCBT_1), EC 2.1.3.3
   Carbamoyl phosphate + L Ornithine <-> L-Citrulline + H+ + Phosphate  (cytosol)
   Genes: WP_017754619.1

3. Ornithine transaminase (ORNTA_1), EC 2.6.1.13
   2-Oxoglutarate + L Ornithine -> L-Glutamate + L-Glutamate 5-semialdehyde  (cytosol)
   Genes: WP_017754563.1

4. Histidinol phosphate transaminase (HSTPTr), EC 2.6.1.9
   L-Glutamate + 3-(Imidazol-4-yl)-2-oxopropyl phosphate -> 2-Oxoglutarate + H+ + L-Histidinol phosphate  (cytosol)
   Genes: WP_017755573.1 or WP_017756385.1

5. Ornithine transacetylase (ORNTAC_1), EC 2.3.1.35
   N2-Acetyl-L-ornithine + L-Glutamate <-> N-Acetyl-L-glutamate + L Ornithine  (cytosol)
   Genes: WP_051023163.1

6. Arginase (ARGN_1), EC 3.5.3.1
   L-Arginine + H2O -> Urea + L Ornithine  (cytosol)
   Genes: WP_017754721.1

7. Dihydroxy acid dehydratase  2 3 dihydroxy 3 methylpentanoate (DHAD3)
   (R)-2,3-Dihydroxy-3-methylpentanoate -> H2O + R 2 Oxo 3 methylpentanoate  (cytosol)
   Genes: WP_017755181.1

8. Isoleucine dehydrogenase (ILEDHr), EC 1.4.1.20, 1.4.1.9
   H2O + L-Isoleucine + Nicotinamide adenine dinucleotide <-> H+ + Nicotinamide adenine dinucleotide - reduced + Ammonium + R 2 Oxo 3 methylpentanoate  (cytosol)
   Genes: WP_017755708.1

9. Imidazole glycerol 3 phosphate synthase (IG3PS_1), EC 2.4.2.-, 4.1.3.-, 4.3.2.
   L-Glutamine + 5-[(5-phospho-1-deoxyribulos-1-ylamino)methylideneamino]-1-(5-phosphoribosyl)imidazole-4-carboxamide -> 5-Amino-1-(5-Phospho-D-ribosyl)imidazole-4-carboxamide + D-erythro-1-(Imidazol-4-yl)glycerol 3-phosphate + L-Glutamate + 2 H+  (cytosol)
   Genes: WP_017756383.1

10. Imidazoleglycerol phosphate dehydratase (IGPDH_1), EC 4.2.1.19
   D-erythro-1-(Imidazol-4-yl)glycerol 3-phosphate + H+ -> H2O + 3-(Imidazol-4-yl)-2-oxopropyl phosphate  (cytosol)
   Genes: WP_017756387.1

11. Methylmalonate semialdehyde dehydrogenase  acylating (MMSDHir)
   Coenzyme A + Nicotinamide adenine dinucleotide + S Methylmalonate semialdehyde -> CO2 + Nicotinamide adenine dinucleotide - reduced + Propanoyl-CoA  (cytosol)

12. Phosphoribosyl AMP cyclohydrolase (PRAMPC_1), EC 3.5.4.19
   H+ + H2O + 1-(5-Phosphoribosyl)-AMP -> 1-(5-Phosphoribosyl)-5-[(5-phosphoribosylamino)methylideneamino]imidazole-4-carboxamide  (cytosol)
   Genes: WP_017756382.1

13. 5 deoxyribos 5 ylhomocysteinase (RHCYS), EC 4.4.1.21
   H2O + S-Ribosyl-L-homocysteine -> L-Homocysteine + D-Ribose  (cytosol)

14. O succinylhomoserine lyase  methanethiol (SHSL3), EC 4.2.99.9
   O-Succinyl-L-homoserine + Methanethiol -> H+ + L-Methionine + Succinate  (cytosol)

15. L methionine S oxide reductase  H2O2 (METSR_S2)
   Hydrogen peroxide + L-Methionine -> H2O + L Methionine S oxide  (cytosol)
   Genes: WP_017755192.1

16. L methionine S oxide reductase  trdrd (METSR_S1), EC 1.8.4.13, 1.8.4.14
   Reduced thioredoxin + L Methionine S oxide -> H2O + L-Methionine + Oxidized thioredoxin  (cytosol)
   Genes: WP_017755192.1

17. Tryptophanase  L cysteine (TRPAS1), EC 4.4.1.1, 4.4.1.28, 4.4.1.8
   L-Cysteine + H2O -> H+ + Hydrogen sulfide + Ammonium + Pyruvate  (cytosol)
   Genes: WP_017754983.1

18. 2 keto 4 methylthiobutyrate transamination (UNK5)
   L-Aspartate + 2-keto-4-methylthiobutyrate -> L-Methionine + Oxaloacetate  (cytosol)
   Genes: WP_017755353.1

Genes: WP_017754721.1, WP_017755181.1, WP_017755573.1, WP_017756385.1, WP_017756383.1, WP_017756387.1, WP_017755708.1, WP_017755192.1, WP_017754619.1, WP_017754563.1, WP_051023163.1, WP_017756382.1, WP_017754983.1, WP_017755353.1